Organism: Nocardia ninae NBRC 108245. Proteins placed by automatic annotation (unreviewed entries).

Sub-pathway: malonyl-CoA from acetyl-CoA
Step 1 of 1: acetyl-CoA carboxytransferase (EC 2.1.3.15). Genes: accD (NN4_05790, A0A511M608)
  N(6)-carboxybiotinyl-L-lysyl-[protein] + acetyl-CoA = N(6)-biotinyl-L-lysyl-[protein] + malonyl-CoA [RHEA:54728]

Not placed at a step:
Other members. Genes: NN4_08800 (A0A511M6X0)

Pathway: malonyl-CoA biosynthesis (lipid metabolism) in Nocardia ninae NBRC 108245.
